Inositol phosphate metabolism - Otolemur garnettii (small-eared galago)
KEGG pathway oga00562
Organism: Otolemur garnettii (small-eared galago) (Eukaryotes > Animals > Mammals > Primates)
Projected from a reference pathway through KEGG orthologs, so not all of it need apply to this organism.
Class: Metabolism > Carbohydrate metabolism

## Inositol phosphate metabolism, PI=> PIP2 => Ins(1,4,5)P3 => Ins(1,3,4,5)P4 (module M00130, complete in this genome)
1. 1-Phosphatidyl-D-myo-inositol => 1-Phosphatidyl-1D-myo-inositol 4-phosphate. ATP + 1-Phosphatidyl-D-myo-inositol <=> ADP + 1-Phosphatidyl-1D-myo-inositol 4-phosphate (R03361, EC 2.7.1.67). Catalysed by phosphatidylinositol 4-kinase A: PI4KA (100964115); phosphatidylinositol 4-kinase type 2: PI4K2B (100941469), PI4K2A (100958477); phosphatidylinositol 4-kinase B: PI4KB (100966625).
2. 1-Phosphatidyl-1D-myo-inositol 4-phosphate => 1-Phosphatidyl-D-myo-inositol 4,5-bisphosphate. ATP + 1-Phosphatidyl-1D-myo-inositol 4-phosphate <=> ADP + 1-Phosphatidyl-D-myo-inositol 4,5-bisphosphate (R03469, EC 2.7.1.68). Catalysed by 1-phosphatidylinositol-4-phosphate 5-kinase: PIP5K1A (100940352), PIP5K1C (100950519), PIP5K1B (100957895), 100960689; phosphatidylinositol-4-phosphate 5-kinase-like protein 1: PIP5KL1 (100956448).
3. 1-Phosphatidyl-D-myo-inositol 4,5-bisphosphate => D-myo-Inositol 1,4,5-trisphosphate. 1-Phosphatidyl-D-myo-inositol 4,5-bisphosphate + H2O <=> D-myo-Inositol 1,4,5-trisphosphate + 1,2-Diacyl-sn-glycerol (R03435, EC 3.1.4.11). Catalysed by phosphatidylinositol phospholipase C, gamma-1: PLCG1 (100948398); phosphatidylinositol phospholipase C, delta: PLCD1 (100947599), PLCD4 (100950274), PLCD3 (100958789); phosphatidylinositol phospholipase C, beta: PLCB4 (100951857), PLCB2 (100953462), PLCB1 (100966029), PLCB3 (100966182); phosphatidylinositol phospholipase C, gamma-2: PLCG2 (100948829); phosphatidylinositol phospholipase C, epsilon: PLCE1 (100947727); phosphatidylinositol phospholipase C, zeta: PLCZ1 (100941952); phosphatidylinositol phospholipase C, eta: PLCH2 (100945587), PLCH1 (100954014).
4. D-myo-Inositol 1,4,5-trisphosphate => 1D-myo-Inositol 1,3,4,5-tetrakisphosphate. ATP + D-myo-Inositol 1,4,5-trisphosphate <=> ADP + 1D-myo-Inositol 1,3,4,5-tetrakisphosphate (R03433, EC 2.7.1.127). Catalysed by 1D-myo-inositol-triphosphate 3-kinase: ITPKB (100951391), ITPKC (100955105), ITPKA (100960687).

## Inositol phosphate metabolism, Ins(1,3,4,5)P4 => Ins(1,3,4)P3 => myo-inositol (module M00131, complete in this genome)
1. 1D-myo-Inositol 1,3,4,5-tetrakisphosphate => 1D-myo-Inositol 1,3,4-trisphosphate. 1D-myo-Inositol 1,3,4,5-tetrakisphosphate + H2O <=> 1D-myo-Inositol 1,3,4-trisphosphate + Orthophosphate (R03430, EC 3.1.3.56). Catalysed by inositol polyphosphate 5-phosphatase INPP5A: INPP5A (100941367); inositol polyphosphate 5-phosphatase INPP5J/K: INPP5J (100943847), INPP5K (100945090).
2. 1D-myo-Inositol 1,3,4-trisphosphate => D-myo-Inositol 3,4-bisphosphate. 1D-myo-Inositol 1,3,4-trisphosphate + H2O <=> D-myo-Inositol 3,4-bisphosphate + Orthophosphate (R03427, EC 3.1.3.57). Catalysed by inositol polyphosphate 1-phosphatase: INPP1 (100955102).
3. D-myo-Inositol 3,4-bisphosphate => 1D-myo-Inositol 3-phosphate. D-myo-Inositol 3,4-bisphosphate + H2O <=> 1D-myo-Inositol 3-phosphate + Orthophosphate (R04372, EC 3.1.3.66). Catalysed by inositol polyphosphate-4-phosphatase: INPP4B (100948620), INPP4A (100953691).
4. 1D-myo-Inositol 3-phosphate => myo-Inositol. 1D-myo-Inositol 3-phosphate + H2O <=> myo-Inositol + Orthophosphate (R01187, EC 3.1.3.25). Catalysed by myo-inositol-1(or 4)-monophosphatase: IMPA1 (100964194), 100964508, IMPA2 (100965145).

## Inositol phosphate metabolism, Ins(1,3,4)P3 => phytate (module M00132, complete in this genome)
1. 1D-myo-Inositol 1,3,4-trisphosphate => 1D-myo-Inositol 1,3,4,6-tetrakisphosphate. ATP + 1D-myo-Inositol 1,3,4-trisphosphate <=> ADP + 1D-myo-Inositol 1,3,4,6-tetrakisphosphate (R03429, EC 2.7.1.159). Catalysed by inositol-1,3,4-trisphosphate 5/6-kinase / inositol-tetrakisphosphate 1-kinase: ITPK1 (100954286).
2. 1D-myo-Inositol 1,3,4,6-tetrakisphosphate => 1D-myo-Inositol 1,3,4,5,6-pentakisphosphate. ATP + 1D-myo-Inositol 1,3,4,6-tetrakisphosphate <=> ADP + 1D-myo-Inositol 1,3,4,5,6-pentakisphosphate (R03478, EC 2.7.1.140). Catalysed by inositol-polyphosphate multikinase: IPMK (100950778).
3. 1D-myo-Inositol 1,3,4,5,6-pentakisphosphate => Phytic acid. Phytic acid + ADP <=> 1D-myo-Inositol 1,3,4,5,6-pentakisphosphate + ATP (R05202, EC 2.7.1.158). Catalysed by inositol-pentakisphosphate 2-kinase: IPPK (100962283).

## Further reactions
- 1-Phosphatidyl-D-myo-inositol => Inositol 1-phosphate. 1-Phosphatidyl-D-myo-inositol + H2O <=> Inositol 1-phosphate + 1,2-Diacyl-sn-glycerol (R03332, EC 3.1.4.11). Catalysed by phosphatidylinositol phospholipase C, gamma-1: PLCG1; phosphatidylinositol phospholipase C, delta: PLCD1, PLCD4, PLCD3; phosphatidylinositol phospholipase C, beta: PLCB4, PLCB2, PLCB1, PLCB3; phosphatidylinositol phospholipase C, gamma-2: PLCG2; phosphatidylinositol phospholipase C, epsilon: PLCE1; phosphatidylinositol phospholipase C, zeta: PLCZ1; phosphatidylinositol phospholipase C, eta: PLCH2, PLCH1.
- Inositol 1-phosphate => myo-Inositol. Inositol 1-phosphate + H2O <=> myo-Inositol + Orthophosphate (R01185, EC 3.1.3.25). Catalysed by myo-inositol-1(or 4)-monophosphatase: IMPA1, 100964508, IMPA2.
- 3-Oxopropanoate => Acetyl-CoA. 3-Oxopropanoate + CoA + NAD+ <=> Acetyl-CoA + CO2 + NADH + H+ (R00705, EC 1.2.1.18, 1.2.1.27). Catalysed by malonate-semialdehyde dehydrogenase (acetylating) / methylmalonate-semialdehyde dehydrogenase: ALDH6A1 (100947965).
- 3-Oxopropanoate => Acetyl-CoA. 3-Oxopropanoate + CoA + NADP+ <=> Acetyl-CoA + CO2 + NADPH + H+ (R00706, EC 1.2.1.18). Catalysed by malonate-semialdehyde dehydrogenase (acetylating) / methylmalonate-semialdehyde dehydrogenase: ALDH6A1.
- Glycerone phosphate => D-Glyceraldehyde 3-phosphate. D-Glyceraldehyde 3-phosphate <=> Glycerone phosphate (R01015, EC 5.3.1.1). Catalysed by triosephosphate isomerase (TIM): 100949576, TPI1 (100953065).
- myo-Inositol => D-Glucuronate. myo-Inositol + Oxygen <=> D-Glucuronate + H2O (R01184, EC 1.13.99.1). Catalysed by inositol oxygenase: MIOX (100962827).
- myo-Inositol => 1-Phosphatidyl-D-myo-inositol. CDP-diacylglycerol + myo-Inositol <=> CMP + 1-Phosphatidyl-D-myo-inositol (R01802, EC 2.7.8.11). Catalysed by CDP-diacylglycerol--inositol 3-phosphatidyltransferase: CDIPT (100963442).
- 1-Phosphatidyl-D-myo-inositol => 1-Phosphatidyl-1D-myo-inositol 3-phosphate. ATP + 1-Phosphatidyl-D-myo-inositol <=> ADP + 1-Phosphatidyl-1D-myo-inositol 3-phosphate (R03362, EC 2.7.1.137, 2.7.1.154). Catalysed by phosphatidylinositol 3-kinase: PIK3C3 (100966217); phosphatidylinositol-4-phosphate 3-kinase: PIK3C2G (100943843), PIK3C2B (100950927), PIK3C2A (100965435).
- 1-Phosphatidyl-1D-myo-inositol 3-phosphate => 1-Phosphatidyl-D-myo-inositol. 1-Phosphatidyl-1D-myo-inositol 3-phosphate + H2O <=> 1-Phosphatidyl-D-myo-inositol + Orthophosphate (R03363, EC 3.1.3.64, 3.1.3.67). Catalysed by myotubularin: MTM1 (100965043); phosphatidylinositol-3,4,5-trisphosphate 3-phosphatase and dual-specificity protein phosphatase PTEN: PTEN (100959283).
- Phosphatidylinositol-3,4,5-trisphosphate => 1-Phosphatidyl-D-myo-inositol 4,5-bisphosphate. Phosphatidylinositol-3,4,5-trisphosphate + H2O <=> 1-Phosphatidyl-D-myo-inositol 4,5-bisphosphate + Orthophosphate (R04513, EC 3.1.3.67). Catalysed by phosphatidylinositol-3,4,5-trisphosphate 3-phosphatase and dual-specificity protein phosphatase PTEN: PTEN.
- 1-Phosphatidyl-D-myo-inositol 4,5-bisphosphate => 1-Phosphatidyl-1D-myo-inositol 4-phosphate. 1-Phosphatidyl-D-myo-inositol 4,5-bisphosphate + H2O <=> 1-Phosphatidyl-1D-myo-inositol 4-phosphate + Orthophosphate (R04404, EC 3.1.3.36). Catalysed by inositol polyphosphate 5-phosphatase INPP5B/F: INPP5B (100943131), OCRL (100964391); inositol polyphosphate 5-phosphatase INPP5E: INPP5E (100945799); synaptojanin: SYNJ2 (100957232), SYNJ1 (100960191).
- 1-Phosphatidyl-1D-myo-inositol 4-phosphate => 1-Phosphatidyl-1D-myo-inositol 3,4-bisphosphate. ATP + 1-Phosphatidyl-1D-myo-inositol 4-phosphate <=> ADP + 1-Phosphatidyl-1D-myo-inositol 3,4-bisphosphate (R05795, EC 2.7.1.154). Catalysed by phosphatidylinositol-4-phosphate 3-kinase: PIK3C2G, PIK3C2B, PIK3C2A.
- 1-Phosphatidyl-1D-myo-inositol 3,4-bisphosphate => 1-Phosphatidyl-1D-myo-inositol 3-phosphate. 1-Phosphatidyl-1D-myo-inositol 3,4-bisphosphate + H2O <=> 1-Phosphatidyl-1D-myo-inositol 3-phosphate + Orthophosphate (R07299, EC 3.1.3.66). Catalysed by inositol polyphosphate-4-phosphatase: INPP4B, INPP4A.
- 1-Phosphatidyl-1D-myo-inositol 3-phosphate => 1-Phosphatidyl-1D-myo-inositol 3,5-bisphosphate. ATP + 1-Phosphatidyl-1D-myo-inositol 3-phosphate <=> ADP + 1-Phosphatidyl-1D-myo-inositol 3,5-bisphosphate (R05802, EC 2.7.1.150). Catalysed by 1-phosphatidylinositol-3-phosphate 5-kinase: PIKFYVE (100961500).
- 1-Phosphatidyl-1D-myo-inositol 3,5-bisphosphate => 1-Phosphatidyl-1D-myo-inositol 5-phosphate. 1-Phosphatidyl-1D-myo-inositol 3,5-bisphosphate + H2O <=> 1-Phosphatidyl-1D-myo-inositol 5-phosphate + Orthophosphate (R10928, EC 3.1.3.95). Catalysed by myotubularin: MTM1; myotubularin-related protein 1/2: MTMR2 (100941904), MTMR1 (100964518); myotubularin-related protein 3/4: MTMR3 (100951240), MTMR4 (100967007); myotubularin-related protein 6/7/8: MTMR8 (100946603), MTMR7 (100962398), MTMR6 (100965015); myotubularin-related protein 14: MTMR14 (100956987).
- 1-Phosphatidyl-1D-myo-inositol 5-phosphate => 1-Phosphatidyl-D-myo-inositol 4,5-bisphosphate. ATP + 1-Phosphatidyl-1D-myo-inositol 5-phosphate <=> ADP + 1-Phosphatidyl-D-myo-inositol 4,5-bisphosphate (R05803, EC 2.7.1.149). Catalysed by 1-phosphatidylinositol-5-phosphate 4-kinase: PIP4K2A (100943215), PIP4K2C (100956911), PIP4K2B (100960450).
- 1-Phosphatidyl-D-myo-inositol 4,5-bisphosphate => Phosphatidylinositol-3,4,5-trisphosphate. ATP + 1-Phosphatidyl-D-myo-inositol 4,5-bisphosphate <=> ADP + Phosphatidylinositol-3,4,5-trisphosphate (R04545, EC 2.7.1.153). Catalysed by phosphatidylinositol-4,5-bisphosphate 3-kinase catalytic subunit alpha/beta/delta: PIK3CB (100947138), PIK3CD (100953367), PIK3CA (100954109); phosphatidylinositol-4,5-bisphosphate 3-kinase catalytic subunit gamma: PIK3CG (100950470).
- Phosphatidylinositol-3,4,5-trisphosphate => 1-Phosphatidyl-1D-myo-inositol 3,4-bisphosphate. Phosphatidylinositol-3,4,5-trisphosphate + H2O <=> 1-Phosphatidyl-1D-myo-inositol 3,4-bisphosphate + Orthophosphate (R09827, EC 3.1.3.36, 3.1.3.86). Catalysed by inositol polyphosphate 5-phosphatase INPP5B/F: INPP5B, OCRL; phosphatidylinositol-3,4,5-trisphosphate 5-phosphatase 1: INPP5D (100957700); phosphatidylinositol-3,4,5-trisphosphate 5-phosphatase 2: INPPL1 (100943689); inositol polyphosphate 5-phosphatase INPP5E: INPP5E; synaptojanin: SYNJ2, SYNJ1.
- 1-Phosphatidyl-1D-myo-inositol 3,5-bisphosphate => 1-Phosphatidyl-1D-myo-inositol 3-phosphate. 1-Phosphatidyl-1D-myo-inositol 3,5-bisphosphate + H2O <=> 1-Phosphatidyl-1D-myo-inositol 3-phosphate + Orthophosphate (R12124, EC 3.1.3.-). Catalysed by phosphatidylinositol 3,5-bisphosphate 5-phosphatase: FIG4 (100957261).
- 1-Phosphatidyl-1D-myo-inositol 4-phosphate => 1-Phosphatidyl-D-myo-inositol. 1-Phosphatidyl-1D-myo-inositol 4-phosphate + H2O <=> 1-Phosphatidyl-D-myo-inositol + Orthophosphate (R11680, EC 3.1.3.-). Catalysed by phosphatidylinositol 4-phosphatase: SACM1L (100950125); phosphatidylinositol 4-phosphatase: INPP5F (100945663).
- D-myo-Inositol 1,4,5-trisphosphate => 1D-myo-Inositol 1,4-bisphosphate. D-myo-Inositol 1,4,5-trisphosphate + H2O <=> 1D-myo-Inositol 1,4-bisphosphate + Orthophosphate (R03394, EC 3.1.3.56). Catalysed by inositol polyphosphate 5-phosphatase INPP5A: INPP5A; inositol polyphosphate 5-phosphatase INPP5J/K: INPP5J, INPP5K.
- 1D-myo-Inositol 1,4-bisphosphate => myo-Inositol 4-phosphate. 1D-myo-Inositol 1,4-bisphosphate + H2O <=> myo-Inositol 4-phosphate + Orthophosphate (R03393, EC 3.1.3.57). Catalysed by inositol polyphosphate 1-phosphatase: INPP1.
- myo-Inositol 4-phosphate => myo-Inositol. myo-Inositol 4-phosphate + H2O <=> myo-Inositol + Orthophosphate (R01186, EC 3.1.3.25). Catalysed by myo-inositol-1(or 4)-monophosphatase: IMPA1, 100964508, IMPA2.
- D-myo-Inositol 1,4,5-trisphosphate => 1D-myo-Inositol 1,4,5,6-tetrakisphosphate. ATP + D-myo-Inositol 1,4,5-trisphosphate <=> ADP + 1D-myo-Inositol 1,4,5,6-tetrakisphosphate (R05800, EC 2.7.1.151). Catalysed by inositol-polyphosphate multikinase: IPMK.
- 1D-myo-Inositol 1,4,5,6-tetrakisphosphate => 1D-myo-Inositol 1,3,4,5,6-pentakisphosphate. ATP + 1D-myo-Inositol 1,4,5,6-tetrakisphosphate <=> ADP + 1D-myo-Inositol 1,3,4,5,6-pentakisphosphate (R05801, EC 2.7.1.151). Catalysed by inositol-polyphosphate multikinase: IPMK.
- 1D-myo-Inositol 1,3,4,5-tetrakisphosphate => D-myo-Inositol 1,4,5-trisphosphate. 1D-myo-Inositol 1,3,4,5-tetrakisphosphate + H2O <=> D-myo-Inositol 1,4,5-trisphosphate + Orthophosphate (R03434, EC 3.1.3.62). Catalysed by multiple inositol-polyphosphate phosphatase / 2,3-bisphosphoglycerate 3-phosphatase: MINPP1 (100958011).
- 1D-myo-Inositol 1,3,4-trisphosphate => 1D-myo-Inositol 1,3,4,5-tetrakisphosphate. ATP + 1D-myo-Inositol 1,3,4-trisphosphate <=> ADP + 1D-myo-Inositol 1,3,4,5-tetrakisphosphate (R03428, EC 2.7.1.159). Catalysed by inositol-1,3,4-trisphosphate 5/6-kinase / inositol-tetrakisphosphate 1-kinase: ITPK1.
- Phytic acid => 1-Diphosinositol pentakisphosphate. ATP + Phytic acid <=> ADP + 1-Diphosinositol pentakisphosphate (R05799, EC 2.7.4.24). Catalysed by inositol-hexakisphosphate/diphosphoinositol-pentakisphosphate 1-kinase: PPIP5K1 (100941980), PPIP5K2 (100966666).
- 1-Diphosinositol pentakisphosphate => 1D-myo-Inositol 1,5-bis(diphosphate) 2,3,4,6-tetrakisphosphate. ATP + 1-Diphosinositol pentakisphosphate <=> ADP + 1D-myo-Inositol 1,5-bis(diphosphate) 2,3,4,6-tetrakisphosphate (R10548, EC 2.7.4.21). Catalysed by inositol-hexakisphosphate 5-kinase: IP6K3 (100942913), IP6K2 (100948877), IP6K1 (100958131).
- Phytic acid => 5-PP-InsP5. ATP + Phytic acid <=> ADP + 5-PP-InsP5 (R09087, EC 2.7.4.21). Catalysed by inositol-hexakisphosphate 5-kinase: IP6K3, IP6K2, IP6K1.
- 5-PP-InsP5 => 1D-myo-Inositol 1,5-bis(diphosphate) 2,3,4,6-tetrakisphosphate. ATP + 5-PP-InsP5 <=> ADP + 1D-myo-Inositol 1,5-bis(diphosphate) 2,3,4,6-tetrakisphosphate (R08964, EC 2.7.4.24). Catalysed by inositol-hexakisphosphate/diphosphoinositol-pentakisphosphate 1-kinase: PPIP5K1, PPIP5K2.
- D-myo-Inositol 1,3-bisphosphate => Inositol 1-phosphate. D-myo-Inositol 1,3-bisphosphate + H2O <=> Inositol 1-phosphate + Orthophosphate (R03330, EC 3.1.3.64). Catalysed by myotubularin: MTM1.
- 1D-myo-Inositol 3,4,5,6-tetrakisphosphate <=> 1D-myo-Inositol 1,3,4,5,6-pentakisphosphate. ATP + 1D-myo-Inositol 3,4,5,6-tetrakisphosphate <=> ADP + 1D-myo-Inositol 1,3,4,5,6-pentakisphosphate (R03479, EC 2.7.1.134). Catalysed by inositol-1,3,4-trisphosphate 5/6-kinase / inositol-tetrakisphosphate 1-kinase: ITPK1.
- D-Glucose 6-phosphate <=> 1D-myo-Inositol 3-phosphate (R07324, EC 5.5.1.4). Catalysed by myo-inositol-1-phosphate synthase: ISYNA1 (100959563).

## Modules complete in this genome
- Inositol phosphate metabolism, PI=> PIP2 => Ins(1,4,5)P3 => Ins(1,3,4,5)P4 (M00130)
- Inositol phosphate metabolism, Ins(1,3,4,5)P4 => Ins(1,3,4)P3 => myo-inositol (M00131)
- Inositol phosphate metabolism, Ins(1,3,4)P3 => phytate (M00132)
